Organism: Zea mays NC350
Source: MaizeGDB_E2P2_NC350 E2P2 pathway table (computationally predicted pathway/genome database)

Reactions in order:
1. H+ + NADPH + pyridoxal <=> NADP+ + pyridoxine (EC 1.1.1.65)
   enzyme: pyridoxine 4-dehydrogenase, encoded by Zm00036ab080190, Zm00036ab099150, Zm00036ab120780, Zm00036ab225540
2. ATP + pyridoxine => H+ + ADP + pyridoxine 5'-phosphate (EC 2.7.1.35)
   enzyme: pyridoxal kinase, encoded by Zm00036ab139430
3. dioxygen + pyridoxine 5'-phosphate => hydrogen peroxide + pyridoxal 5'-phosphate (EC 1.4.3.5)
   enzyme: pyridoxal 5'-phosphate synthase, encoded by Zm00036ab001210, Zm00036ab028330
4. ATP + pyridoxamine => H+ + ADP + pyridoxamine 5'-phosphate (EC 2.7.1.35)
   no enzyme is linked to this step in the database
5. dioxygen + H2O + pyridoxamine 5'-phosphate => ammonium + hydrogen peroxide + pyridoxal 5'-phosphate (EC 1.4.3.5)
   no enzyme is linked to this step in the database
6. pyridoxal + ATP => pyridoxal 5'-phosphate + H+ + ADP (EC 2.7.1.35)
   no enzyme is linked to this step in the database

Genes (7): Zm00036ab080190, Zm00036ab099150, Zm00036ab120780, Zm00036ab225540, Zm00036ab139430, Zm00036ab001210, Zm00036ab028330

The pathway described above is: pyridoxal 5'-phosphate salvage I

Identifier: PLPSAL-PWY
Synonyms: vitamin B6 salvage I
Pathway class: Vitamin B6 Biosynthesis
Evidence in the reference record: experimental

Summary (from the reference record of this pathway):
General background: Vitamin B6 (VB6) exists in various forms such as the vitamers pyridoxal, pyridoxine and pyridoxamine from which the corresponding phosphorylated derivatives are formed. The active form of vitamin B6, i.e. pyridoxal 5'-phosphate (PLP) is metabolized via two pathways, the de novo biosynthetic pathway and the salvage pathway (this pathway) [PMID 16157873] [PMID 17512961]. VB6 is of essential importance for the survival of any organism as it acts as coenzyme for many enzymes (e.g. transaminases, decarboxylases, dehydratases, racemases) involved in the metabolism of amino acids [PMID 2192609]. In addition, VB6 has been shown to possess a perceived anti-oxidative property which biological significance however remains to be determined [PMID 10687384]. Animals do not have the metabolic ability to biosynthesize VB6 and have to intake the vitamin in their diet. It has been a subject of research to evaluate the evolution of the biosynthesis of vitamin B6 and derivatives in eubacteria, archaebacteria, and eukaryotes indicating the dynamic nature of this pathway, retention of enzymes/reactions involved in the interconversion of a range of vitamers [PMID 10024608] and the resulting differentiation of heterotrophy among the various species [PMID 15483325]. About the pathway: The pyridoxal 5'-phosphate salvage pathway comprises two main reactions catalyzed by pyridoxal kinase (PK) and pyridoxine 5'-phosphate oxidase (PPOX). The former enzyme catalyzes the transfer of a phosphate group from ATP to the 5-hydroxyl group of the B6 vitamers pyridoxal, pyridoxine and pyridoxamine, hence creating either the final pyridoxal 5'-phosphate (PLP) or the phosphorylated intermediates of pyridoxine and pyridoxamine. The enzyme has been isolated from and partially characterized in Arabidopsis thaliana being shown a close similarity to the structure of the mammalian counterpart enzyme [PMID 12244454]. In addition, pyridoxal kinase from Arabidopsis also was shown to contribute to the regulation of Na(+) and K(+) homeostasis [PMID 11910005] and root hair development in Arabidopsis [PMID 12068103]. The 5'-phosphorylated intermediates of pyridoxine and pyridoxamine are substrates for the bifunctional pyridoxine (pyridoxamine) 5'-phosphate oxidase (PPOX) catalyzing their oxidative conversion to pyridoxal 5'-phosphate (PLP). Two isoforms of this enzyme had been partially purified and characterized from wheat expressing different preferences for either pyridoxine 5'- phosphate alone or for both pyridoxine and pyridoxamine 5'-phosphate [PMID 7138019]. The gene encoding PPOX has also been cloned from Arabidopsis, recombinant expressed and partially characterized. In contrary to pyridoxal kinase (PK) predicted to be a cytosolic protein [PMID 12068103] the gene encoding pyridoxine (pyridoxamine) 5'-phosphate oxidase carries a N-terminal plastidial targeting signal [PMID 17224143].
